Cobalamine/B12 biosynthesis in Paeniglutamicibacter Y32M11

Genome GCF_019285735.1 (Actinomycetota); 4 of 24 orthologous groups present.

- CysG, Uroporphyrinogen-III C-methyltransferase (COG0007; EC 2.1.1.107): KUF55_RS07865 (WP_218818508.1, 432 aa), KUF55_RS14535 (WP_218817054.1, 339 aa)
- PduO, Cob(II)alamin adenosyltransferase (COG2096; EC 2.5.1.17): KUF55_RS18120 (WP_218817573.1, 212 aa)
- CobY, GTP:adenosylcobinamide-phosphate guanylyltransferase (COG2266; EC 2.7.7.62): KUF55_RS02540 (WP_218817889.1, 222 aa)
- SirB, Sirohydrochlorin ferrochelatase (COG2138; EC 4.99.1.3): KUF55_RS07825 (WP_218818501.1, 245 aa), KUF55_RS14550 (WP_218817057.1, 263 aa)
Not found in this genome: CobF (COG2243), CobJ (COG1010), CobM (COG2875), CobK (COG2099), CobL (COG2241), CobL (COG2242), CobH (COG2082), CobB (COG1797), CobN (COG1429), CobT2 (COG4547), BtuR (COG2109), CobQ (COG1492), CbiB (COG1270), CobU (COG2087), CobS (COG0368), CbiK (COG4822), CbiG (COG2073), CbiD (COG1903), CobT (COG2038), CbiZ (COG1865)
